Organism: Cenchrus purpureus
Source: MapMan bin assignment (PLAZA 5.0)

Genes assigned to this bin (37):
GWHGAORA057917, GWHGAORA060020, GWHGAORA052767, GWHGAORA022036, GWHGAORA062115, GWHGAORA061557, GWHGAORA011778, GWHGAORA022003, GWHGAORA003868, GWHGAORA062952, GWHGAORA024932, GWHGAORA062489, GWHGAORA026985, GWHGAORA022828, GWHGAORA048571, GWHGAORA023120, GWHGAORA054130, GWHGAORA031826, GWHGAORA027206, GWHGAORA036738, GWHGAORA055633, GWHGAORA039539, GWHGAORA022508, GWHGAORA038818, GWHGAORA060371,
GWHGAORA061797, GWHGAORA024662, GWHGAORA018620, GWHGAORA024073, GWHGAORA032104, GWHGAORA022014, GWHGAORA028344, GWHGAORA044283, GWHGAORA044626, GWHGAORA022489, GWHGAORA062976, GWHGAORA021555

MapMan bin: RNA biosynthesis > transcriptional regulation > transcription factor (Trihelix)
Identifier: 15.5.20
Parent bin: RNA biosynthesis > transcriptional regulation
